One subsystem of EMBL GEMs Xenorhabdus innexi HGB1681 deposited as PTA 6826 in the American Type Culture Collection, a genome-scale metabolic model of Xenorhabdus innexi HGB1681 deposited as PTA 6826 in the American Type Culture Collection: 11 reactions and 16 genes.
The model file names no subsystems; reactions are grouped by the subsystem or pathway that their identifiers have in BiGG, VMH, KEGG or MetaCyc, so a group may be only a fragment of its pathway.

1. D-serine dehydrogenase
   NADP+ + D-Serine <-> 2-Aminomalonate semialdehyde + H+ + NADPH  (cytosol)
   Genes: WP_086953207.1

2. L-serine dehydrogenase, EC 1.1.1.276
   NADP+ + L-Serine <-> 2-Aminomalonate semialdehyde + H+ + NADPH  (cytosol)
   Genes: WP_086953207.1 or WP_086956189.1

3. Glycerate kinase, EC 2.7.1.31
   ATP + (R)-Glycerate -> D-Glycerate 2-phosphate + ADP + H+  (cytosol)
   Genes: WP_086954543.1

4. Phosphoglycerate dehydrogenase, EC 1.1.1.95
   3-Phospho-D-glycerate + NAD+ -> 3-Phosphohydroxypyruvate + H+ + NADH  (cytosol)
   Genes: WP_086954508.1 or WP_086955931.1

5. Phosphoserine transaminase, EC 2.6.1.52
   3-Phosphohydroxypyruvate + L-Glutamate -> 2-Oxoglutarate + O-Phospho-L-serine  (cytosol)
   Genes: WP_086953643.1

6. Phosphoserine phosphatase (L-serine), EC 3.1.3.3
   H2O + O-Phospho-L-serine -> Phosphate + L-Serine  (cytosol)
   Genes: WP_086954239.1 or WP_086954581.1

7. Glycine hydroxymethyltransferase, reversible, EC 2.1.2.1
   L-Serine + 5,6,7,8-Tetrahydrofolate <-> Glycine + H2O + 5,10-Methylenetetrahydrofolate  (cytosol)
   Genes: WP_086956070.1

8. Glycine C-acetyltransferase, EC 2.3.1.37
   Acetyl-CoA + Glycine <-> L-2-Amino-3-oxobutanoate + CoA  (cytosol)
   Genes: WP_086954282.1 or WP_086954903.1

9. L-serine deaminase, EC 4.3.1.19
   L-Serine -> Ammonium + Pyruvate  (cytosol)
   Genes: WP_086952976.1 or WP_086953430.1 or WP_086955035.1

10. Phospho-L-serine phosphatase (periplasmic), EC 3.1.3.3
   H2O + O-Phospho-L-serine -> Phosphate + L-Serine  (periplasm)
   Genes: WP_086953628.1

11. L-threonine dehydrogenase, EC 1.1.1.103
   NAD+ + L-Threonine -> L-2-Amino-3-oxobutanoate + H+ + NADH  (cytosol)
   Genes: WP_086954904.1

Subsystem: Glycine and Serine Metabolism